Phosphatidylinositol phosphate biosynthesis in Cellulomonas shaoxiangyii

Class: Phospholipid metabolism. Proteins placed by automatic annotation (unreviewed entries).

Member. Genes: E5225_08985 (A0A4P7SI33)
  a CDP-1,2-diacyl-sn-glycerol + 1D-myo-inositol 3-phosphate = a 1,2-diacyl-sn-glycero-3-phospho-(1D-myo-inositol-3-phosphate) + CMP + H(+) [RHEA:60504]
  1,2-di-(9Z-octadecenoyl)-sn-glycero-3-cytidine-5'-diphosphate + 1D-myo-inositol 3-phosphate = 1,2-di-(9Z-octadecenoyl)-sn-glycero-3-phospho-(1D-myo-inositol-3-phosphate) + CMP + H(+) [RHEA:61216]
